A KEGG organism pathway
Organism: Pedobacter sp. KBS0701 (Prokaryotes > Bacteria > Bacteroidota > Pedobacter)
The steps and any description are KEGG's general ones. This genome's genes are matched to them by orthology.

## Genes
* FFJ24_024130: NADH-quinone oxidoreductase subunit
* FFJ24_024135: NADH-quinone oxidoreductase subunit
* FFJ24_024140: NADH-quinone oxidoreductase subunit

Name of this pathway: Oxidative phosphorylation - Pedobacter sp. KBS0701
KEGG pathway pek00190
Class: Metabolism > Energy metabolism

## Modules complete in this genome
* NADH:quinone oxidoreductase, prokaryotes (M00144)
* Cytochrome c oxidase, prokaryotes (M00155)
* F-type ATPase, prokaryotes and chloroplasts (M00157)
